A KEGG organism pathway
Organism: Streptomyces tabacisoli (Prokaryotes > Bacteria > Actinomycetota > Streptomyces)
Projected from a reference pathway through KEGG orthologs, so not all of it need apply to this organism.
Only part of this genome's gene assignments is listed here.

Reaction sequence 1 (genes listed for only part of it):
1. L-Aspartate => 4-Phospho-L-aspartate. Reaction R00480.
2. 4-Phospho-L-aspartate => L-Aspartate 4-semialdehyde. L-Aspartate 4-semialdehyde + Orthophosphate + NADP+ <=> 4-Phospho-L-aspartate + NADPH + H+ (R02291, EC 1.2.1.11). Catalysed by aspartate-semialdehyde dehydrogenase: ABII15_13635.
3. L-Aspartate 4-semialdehyde => (2S,4S)-4-Hydroxy-2,3,4,5-tetrahydrodipicolinate. L-Aspartate 4-semialdehyde + Pyruvate <=> (2S,4S)-4-Hydroxy-2,3,4,5-tetrahydrodipicolinate + H2O (R10147, EC 4.3.3.7). Catalysed by 4-hydroxy-tetrahydrodipicolinate synthase: dapA (ABII15_09455).
4. (2S,4S)-4-Hydroxy-2,3,4,5-tetrahydrodipicolinate => 2,3,4,5-Tetrahydrodipicolinate. 2,3,4,5-Tetrahydrodipicolinate + NAD+ + H2O <=> (2S,4S)-4-Hydroxy-2,3,4,5-tetrahydrodipicolinate + NADH + H+ (R04198, EC 1.17.1.8). Catalysed by 4-hydroxy-tetrahydrodipicolinate reductase: dapB (ABII15_28425). Alternatively: 2,3,4,5-Tetrahydrodipicolinate + NADP+ + H2O <=> (2S,4S)-4-Hydroxy-2,3,4,5-tetrahydrodipicolinate + NADPH + H+ (R04199, EC 1.17.1.8). Catalysed by 4-hydroxy-tetrahydrodipicolinate reductase: dapB.
5. 2,3,4,5-Tetrahydrodipicolinate => N-Succinyl-2-L-amino-6-oxoheptanedioate. Succinyl-CoA + 2,3,4,5-Tetrahydrodipicolinate + H2O <=> CoA + N-Succinyl-2-L-amino-6-oxoheptanedioate (R04365, EC 2.3.1.117). Catalysed by 2,3,4,5-tetrahydropyridine-2,6-dicarboxylate N-succinyltransferase: dapD (ABII15_09550).
6. N-Succinyl-2-L-amino-6-oxoheptanedioate <=> N-Succinyl-LL-2,6-diaminoheptanedioate. N-Succinyl-LL-2,6-diaminoheptanedioate + 2-Oxoglutarate <=> N-Succinyl-2-L-amino-6-oxoheptanedioate + L-Glutamate (R04475, EC 2.6.1.17). Catalysed by acetylornithine/N-succinyldiaminopimelate aminotransferase: ABII15_07180, ABII15_38705.
7. N-Succinyl-LL-2,6-diaminoheptanedioate => LL-2,6-Diaminoheptanedioate. N-Succinyl-LL-2,6-diaminoheptanedioate + H2O <=> Succinate + LL-2,6-Diaminoheptanedioate (R02734, EC 3.5.1.18). Catalysed by succinyl-diaminopimelate desuccinylase: dapE (ABII15_15215), dapE (ABII15_25155).
8. LL-2,6-Diaminoheptanedioate <=> meso-2,6-Diaminoheptanedioate (R02735, EC 5.1.1.7). Catalysed by diaminopimelate epimerase: dapF (ABII15_28720).
9. meso-2,6-Diaminoheptanedioate => L-Lysine. meso-2,6-Diaminoheptanedioate <=> L-Lysine + CO2 (R00451, EC 4.1.1.20). Catalysed by diaminopimelate decarboxylase: ABII15_13910, ABII15_15970.

Further reactions:
- UDP-N-acetylmuramoyl-L-alanyl-gamma-D-glutamyl-meso-2,6-diaminopimelate => UDP-N-acetylmuramoyl-L-alanyl-D-glutamyl-6-carboxy-L-lysyl-D-alanyl-D-alanine. ATP + UDP-N-acetylmuramoyl-L-alanyl-gamma-D-glutamyl-meso-2,6-diaminopimelate + D-Alanyl-D-alanine <=> ADP + Orthophosphate + UDP-N-acetylmuramoyl-L-alanyl-D-glutamyl-6-carboxy-L-lysyl-D-alanyl-D-alanine (R04617, EC 6.3.2.10). Catalysed by UDP-N-acetylmuramoyl-tripeptide--D-alanyl-D-alanine ligase: murF (ABII15_10700).

This pathway is Lysine biosynthesis - Streptomyces tabacisoli.
KEGG pathway stac00300
Class: Metabolism > Amino acid metabolism

Modules complete in this genome:
- Lysine biosynthesis, succinyl-DAP pathway, aspartate => lysine (M00016)
